A KEGG organism pathway
Organism: Macrotis lagotis (bilby) (Eukaryotes > Animals > Mammals > other Metatheria)
The steps and any description are KEGG's general ones. This genome's genes are matched to them by orthology.
Only part of this genome's gene assignments is listed here.

## Reaction sequence 1
1) L-Lysine => N6-(L-1,3-Dicarboxypropyl)-L-lysine. N6-(L-1,3-Dicarboxypropyl)-L-lysine + NADP+ + H2O <=> L-Lysine + 2-Oxoglutarate + NADPH + H+ (R00716, EC 1.5.1.8). Catalysed by alpha-aminoadipic semialdehyde synthase: AASS (141493004).
2) N6-(L-1,3-Dicarboxypropyl)-L-lysine <=> L-2-Aminoadipate 6-semialdehyde. N6-(L-1,3-Dicarboxypropyl)-L-lysine + NAD+ + H2O <=> L-Glutamate + L-2-Aminoadipate 6-semialdehyde + NADH + H+ (R02313, EC 1.5.1.9). Catalysed by alpha-aminoadipic semialdehyde synthase: AASS.
3) L-2-Aminoadipate 6-semialdehyde => L-2-Aminoadipate. L-2-Aminoadipate 6-semialdehyde + NAD+ + H2O <=> L-2-Aminoadipate + NADH + H+ (R03102, EC 1.2.1.31). Catalysed by aldehyde dehydrogenase family 7 member A1: ALDH7A1 (141502442). Alternatively: L-2-Aminoadipate 6-semialdehyde + NADP+ + H2O <=> L-2-Aminoadipate + NADPH + H+ (R03103, EC 1.2.1.31). Catalysed by aldehyde dehydrogenase family 7 member A1: ALDH7A1.
4) L-2-Aminoadipate <=> 2-Oxoadipate. L-2-Aminoadipate + 2-Oxoglutarate <=> 2-Oxoadipate + L-Glutamate (R01939, EC 2.6.1.39). Catalysed by kynurenine/2-aminoadipate aminotransferase: AADAT (141517692).
5) 2-Oxoadipate + Enzyme N6-(lipoyl)lysine => [Dihydrolipoyllysine-residue succinyltransferase] S-glutaryldihydrolipoyllysine. 2-Oxoadipate + Enzyme N6-(lipoyl)lysine <=> [Dihydrolipoyllysine-residue succinyltransferase] S-glutaryldihydrolipoyllysine + CO2 (R01940, EC 1.2.4.-). Catalysed by 2-oxoadipate dehydrogenase E1 component: DHTKD1 (141493172). Alternatively: 2-Oxoadipate + Thiamin diphosphate <=> 4-Carboxy-1-hydroxybutyryl-ThPP + CO2 (R13166, EC 1.2.4.-). Catalysed by 2-oxoadipate dehydrogenase E1 component: DHTKD1. Then: 4-Carboxy-1-hydroxybutyryl-ThPP + Enzyme N6-(lipoyl)lysine <=> [Dihydrolipoyllysine-residue succinyltransferase] S-glutaryldihydrolipoyllysine + Thiamin diphosphate (R13167, EC 1.2.4.-). Catalysed by 2-oxoadipate dehydrogenase E1 component: DHTKD1.
6) [Dihydrolipoyllysine-residue succinyltransferase] S-glutaryldihydrolipoyllysine => Glutaryl-CoA. Glutaryl-CoA + Enzyme N6-(dihydrolipoyl)lysine <=> CoA + [Dihydrolipoyllysine-residue succinyltransferase] S-glutaryldihydrolipoyllysine (R02571, EC 2.3.1.61). Catalysed by 2-oxoglutarate dehydrogenase E2 component (dihydrolipoamide succinyltransferase): DLST (141522344).
* Alternative to steps 5-6: 2-Oxoadipate => Glutaryl-CoA. 2-Oxoadipate + CoA + NAD+ <=> Glutaryl-CoA + CO2 + NADH + H+ (R01933, EC 1.2.1.-). Catalysed by dihydrolipoyl dehydrogenase: DLD (141493062); 2-oxoglutarate dehydrogenase E2 component (dihydrolipoamide succinyltransferase): DLST; 2-oxoadipate dehydrogenase E1 component: DHTKD1.
7) New starting compound: Enzyme N6-(dihydrolipoyl)lysine => Enzyme N6-(lipoyl)lysine. Enzyme N6-(dihydrolipoyl)lysine + NAD+ <=> Enzyme N6-(lipoyl)lysine + NADH + H+ (R07618, EC 1.8.1.4). Catalysed by dihydrolipoyl dehydrogenase: DLD.
8) From the product of step 6: Glutaryl-CoA => Crotonoyl-CoA. Glutaryl-CoA + Electron-transferring flavoprotein <=> Crotonoyl-CoA + Reduced electron-transferring flavoprotein + CO2 (R02488, EC 1.3.8.6). Catalysed by glutaryl-CoA dehydrogenase: 141495571, GCDH (141500386).
9) Crotonoyl-CoA => (S)-3-Hydroxybutanoyl-CoA. (S)-3-Hydroxybutanoyl-CoA <=> Crotonoyl-CoA + H2O (R03026, EC 4.2.1.17). Catalysed by enoyl-CoA hydratase: ECHS1 (141520789); enoyl-CoA hydratase / 3-hydroxyacyl-CoA dehydrogenase / 3,2-trans-enoyl-CoA isomerase: EHHADH (141489006); enoyl-CoA hydratase / long-chain 3-hydroxyacyl-CoA dehydrogenase: HADHA (141504725).
10) (S)-3-Hydroxybutanoyl-CoA <=> Acetoacetyl-CoA. (S)-3-Hydroxybutanoyl-CoA + NAD+ <=> Acetoacetyl-CoA + NADH + H+ (R01975, EC 1.1.1.35). Catalysed by 3-hydroxyacyl-CoA dehydrogenase: HADH (141517577); enoyl-CoA hydratase / 3-hydroxyacyl-CoA dehydrogenase / 3,2-trans-enoyl-CoA isomerase: EHHADH.

## Further reactions
* Acetoacetyl-CoA => Acetyl-CoA. 2 Acetyl-CoA <=> CoA + Acetoacetyl-CoA (R00238, EC 2.3.1.9). Catalysed by acetyl-CoA C-acetyltransferase: ACAT2 (141488145), ACAT1 (141508215).
* L-Pipecolate => (S)-2,3,4,5-Tetrahydropyridine-2-carboxylate. L-Pipecolate + Oxygen <=> (S)-2,3,4,5-Tetrahydropyridine-2-carboxylate + Hydrogen peroxide (R02204, EC 1.5.3.7). Catalysed by sarcosine oxidase / L-pipecolate oxidase: PIPOX (141488756).
* Protein lysine => Procollagen 5-hydroxy-L-lysine. Protein lysine + 2-Oxoglutarate + Oxygen <=> Procollagen 5-hydroxy-L-lysine + Succinate + CO2 (R03376, EC 1.14.11.4). Catalysed by procollagen-lysine,2-oxoglutarate 5-dioxygenase 1: PLOD1 (141509136); procollagen-lysine,2-oxoglutarate 5-dioxygenase 2: PLOD2 (141490826); lysyl hydroxylase/galactosyltransferase/glucosyltransferase: PLOD3 (141514499).
* Procollagen 5-hydroxy-L-lysine => 5-(D-Galactosyloxy)-L-lysine-procollagen. UDP-alpha-D-galactose + Procollagen 5-hydroxy-L-lysine <=> UDP + 5-(D-Galactosyloxy)-L-lysine-procollagen (R03380, EC 2.4.1.50). Catalysed by collagen beta-1,O-galactosyltransferase: COLGALT1 (141500238), COLGALT2 (141512884); lysyl hydroxylase/galactosyltransferase/glucosyltransferase: PLOD3.
* L-Hydroxylysine => 5-Phosphooxy-L-lysine. GTP + L-Hydroxylysine <=> GDP + 5-Phosphooxy-L-lysine (R03378, EC 2.7.1.81). Catalysed by hydroxylysine kinase: HYKK (141520725).
* 5-Phosphooxy-L-lysine => L-2-Aminoadipate 6-semialdehyde. 5-Phosphooxy-L-lysine + H2O <=> L-2-Aminoadipate 6-semialdehyde + Ammonia + Orthophosphate (R10270, EC 4.2.3.134). Catalysed by 5-phosphonooxy-L-lysine phospho-lyase: PHYKPL (141505923).
* Protein lysine => Protein N6-methyl-L-lysine. Protein lysine + S-Adenosyl-L-methionine <=> Protein N6-methyl-L-lysine + S-Adenosyl-L-homocysteine (R03875, EC 2.1.1.354, 2.1.1.355, 2.1.1.356, 2.1.1.357, 2.1.1.359, 2.1.1.360, 2.1.1.361, 2.1.1.364, 2.1.1.367, 2.1.1.370, 2.1.1.371). Catalysed by [histone H3]-lysine9 N-methyltransferase (ecotropic virus integration site 1 protein): MECOM (141490702); [histone H3]-lysine4 N-trimethyltransferase ASH1L: ASH1L (141513460); [histone H3]-lysine4 N-trimethyltransferase MLL1: KMT2A (141507490); [histone H3]-lysine4 N-trimethyltransferase MLL3: KMT2C (141492700); [histone H3]-lysine4 N-trimethyltransferase MLL5: KMT2E (141493088); [histone H3]-lysine9 N-trimethyltransferase SUV39H: SUV39H2 (141493148); [histone H3]-lysine9 N-trimethyltransferase EHMT: EHMT1 (141505055), EHMT2 (141523465); [histone H3]-lysine4 N-trimethyltransferase SETD1: SETD1B (141501529), SETD1A (141502357); [histone H3]-lysine36 N-trimethyltransferase: SETD2 (141495885); [histone H3]-lysine36 N-dimethyltransferase NSD2: NSD2 (141518168); [histone H3]-lysine4 N-dimethyltransferase / [histone H3]-lysine27 N-dimethyltransferase: NSD3 (141503753); [histone H3]-lysine4/36 N-trimethyltransferase SMYD: SMYD1 (141495606), SMYD2 (141513133), SMYD3 (141513226); [histone H3]-lysine79 N-trimethyltransferase: DOT1L (141501000); [histone H4]-lysine20 N-methyltransferase SETD8: KMT5A (141501479); [histone H3]-lysine27 N-trimethyltransferase EZH2: EZH2 (141492792); [histone H3]-lysine4 N-methyltransferase: SETD7 (141517853); [histone H3]-lysine9 N-trimethyltransferase PRDM2: PRDM2 (141509122); [histone H3]-lysine36 N-dimethyltransferase SETMAR: 141496292; [histone H3]-lysine4 N-trimethyltransferase MLL4: KMT2B (141509358); [histone H3]-lysine36 N-dimethyltransferase NSD1: NSD1 (141505951); [histone H3]-lysine27 N-trimethyltransferase EZH1: EZH1 (141513727); [histone H4]-lysine20 N-methyltransferase PRDM6: PRDM6 (141497775); [histone H3]-lysine9 N-methyltransferase: PRDM16 (141509263).
* Protein N6-methyl-L-lysine => Protein N6,N6-dimethyl-L-lysine. S-Adenosyl-L-methionine + Protein N6-methyl-L-lysine <=> S-Adenosyl-L-homocysteine + Protein N6,N6-dimethyl-L-lysine (R04866, EC 2.1.1.354, 2.1.1.355, 2.1.1.356, 2.1.1.357, 2.1.1.359, 2.1.1.360, 2.1.1.362, 2.1.1.370, 2.1.1.371). Catalysed by [histone H3]-lysine4 N-trimethyltransferase ASH1L: ASH1L; [histone H3]-lysine4 N-trimethyltransferase MLL1: KMT2A; [histone H3]-lysine4 N-trimethyltransferase MLL3: KMT2C; [histone H3]-lysine4 N-trimethyltransferase MLL5: KMT2E; [histone H3]-lysine9 N-trimethyltransferase SUV39H: SUV39H2; [histone H3]-lysine9 N-trimethyltransferase EHMT: EHMT1, EHMT2; [histone H3]-lysine4 N-trimethyltransferase SETD1: SETD1B, SETD1A; [histone H3]-lysine36 N-trimethyltransferase: SETD2; [histone H3]-lysine36 N-dimethyltransferase NSD2: NSD2; [histone H3]-lysine4 N-dimethyltransferase / [histone H3]-lysine27 N-dimethyltransferase: NSD3; [histone H3]-lysine4/36 N-trimethyltransferase SMYD: SMYD1, SMYD2, SMYD3; [histone H3]-lysine79 N-trimethyltransferase: DOT1L; [histone H4]-N-methyl-L-lysine20 N-methyltransferase: KMT5C (141510059), KMT5B (141518668); [histone H3]-lysine27 N-trimethyltransferase EZH2: EZH2; [histone H3]-lysine9 N-trimethyltransferase PRDM2: PRDM2; [histone H3]-lysine36 N-dimethyltransferase SETMAR: 141496292; [histone H3]-lysine4 N-trimethyltransferase MLL4: KMT2B; [histone H3]-lysine36 N-dimethyltransferase NSD1: NSD1; [histone H3]-lysine27 N-trimethyltransferase EZH1: EZH1.
* Protein N6,N6-dimethyl-L-lysine => Protein N6,N6,N6-trimethyl-L-lysine. S-Adenosyl-L-methionine + Protein N6,N6-dimethyl-L-lysine <=> S-Adenosyl-L-homocysteine + Protein N6,N6,N6-trimethyl-L-lysine (R04867, EC 2.1.1.354, 2.1.1.355, 2.1.1.356, 2.1.1.359, 2.1.1.360, 2.1.1.366). Catalysed by [histone H3]-lysine4 N-trimethyltransferase ASH1L: ASH1L; [histone H3]-lysine4 N-trimethyltransferase MLL1: KMT2A; [histone H3]-lysine4 N-trimethyltransferase MLL3: KMT2C; [histone H3]-lysine4 N-trimethyltransferase MLL5: KMT2E; [histone H3]-lysine9 N-trimethyltransferase SUV39H: SUV39H2; [histone H3]-lysine9 N-trimethyltransferase EHMT: EHMT1, EHMT2; [histone H3]-N6,N6-dimethyl-lysine9 N-methyltransferase: SETDB1 (141488582); [histone H3]-lysine4 N-trimethyltransferase SETD1: SETD1B, SETD1A; [histone H3]-lysine36 N-trimethyltransferase: SETD2; [histone H3]-lysine36 N-dimethyltransferase NSD2: NSD2; [histone H3]-lysine4 N-dimethyltransferase / [histone H3]-lysine27 N-dimethyltransferase: NSD3; [histone H3]-lysine4/36 N-trimethyltransferase SMYD: SMYD1, SMYD2, SMYD3; [histone H3]-lysine79 N-trimethyltransferase: DOT1L; [histone H3]-lysine27 N-trimethyltransferase EZH2: EZH2; [histone H3]-lysine9 N-trimethyltransferase PRDM2: PRDM2; [histone H3]-lysine4 N-trimethyltransferase MLL4: KMT2B; [histone H3]-lysine36 N-dimethyltransferase NSD1: NSD1; [histone H3]-lysine27 N-trimethyltransferase EZH1: EZH1.
* N6,N6,N6-Trimethyl-L-lysine => (3S)-3-Hydroxy-N6,N6,N6-trimethyl-L-lysine. N6,N6,N6-Trimethyl-L-lysine + 2-Oxoglutarate + Oxygen <=> (3S)-3-Hydroxy-N6,N6,N6-trimethyl-L-lysine + Succinate + CO2 (R03451, EC 1.14.11.8). Catalysed by trimethyllysine dioxygenase: TMLHE (141501175).
* 4-Trimethylammoniobutanal => 4-Trimethylammoniobutanoate. 4-Trimethylammoniobutanal + NAD+ + H2O <=> 4-Trimethylammoniobutanoate + NADH + H+ (R03283, EC 1.2.1.3, 1.2.1.47). Catalysed by aldehyde dehydrogenase (NAD+): ALDH3A2 (141488842), ALDH1B1 (141500408), ALDH2 (141501607); aldehyde dehydrogenase family 9 member A1: ALDH9A1 (141512721); aldehyde dehydrogenase family 7 member A1: ALDH7A1.

This pathway is Lysine degradation - Macrotis lagotis (bilby).
KEGG pathway mlao00310
Class: Metabolism > Amino acid metabolism

## Modules complete in this genome
* Lysine degradation, lysine => saccharopine => acetoacetyl-CoA (M00032)
